Pathway: Cobalamin transport and metabolism - Couchioplanes caeruleus
KEGG pathway ccaz04980
Organism: Couchioplanes caeruleus (Prokaryotes > Bacteria > Actinomycetota > Couchioplanes)
Genes are placed on KEGG's reference pathway by orthology. The organism may not use every step.
Class: Organismal Systems > Digestive system

[Interactions and regulation (reference wiring, genes placed by orthology)]
Key: -> activation, -| inhibition, => induced expression, =| repressed expression, --- binding, -+- dissociation, ..> indirect effect, -/- lost interaction, ... state change.
Cobamide coenzyme --- meaB

[Genes]
metH (COUCH_21815): methionine synthase [K00548; EC 2.1.1.13]
meaB (COUCH_07315): GTPase [K07588; EC 3.6.5.-]
